Acetyl-CoA biosynthesis in Lactobacillus equicursoris DSM 19284 = JCM 14600 = CIP 110162

Class: Metabolic intermediate biosynthesis. Proteins placed by automatic annotation (unreviewed entries).

Sub-pathway: acetyl-CoA from acetate
Step 1 of 2: acetate kinase (EC 2.7.2.1). Genes: ackA (FC20_GL000030, K0NXF5)
  acetate + ATP = acetyl phosphate + ADP [RHEA:11352]
